One subsystem of Path2Models BMID000000141272, a genome-scale metabolic model of Nitrosopumilus maritimus (strain SCM1): 26 reactions and 49 genes.
The model assigns no subsystems; reactions are grouped by the KEGG pathway of their KEGG reaction, so a group may be only a fragment of its pathway. Arrows are two-way because the pipeline did not curate directions.

1. 10-Formyltetrahydrofolate:L-methionyl-tRNA N-formyltransferase, EC 2.1.2.9
   (6S)-5,6,7,8-tetrahydrofolate + N-formylmethionyl-tRNA(fMet) <-> 10-formyltetrahydrofolate(2-) + Met-tRNA(Met)  (intracellular)
   Genes: NMAR_RS00695 [Nmar_0134]

2. L-Methionine:tRNAMet ligase (AMP-forming), EC 6.1.1.10
   H(+) + diphosphate(3-) + AMP + Met-tRNA(Met) <-> ATP + L-methionine zwitterion + tRNA(Met)  (intracellular)
   Genes: metG [Nmar_0963] or MetaCyc_GI3J_991_MONOMER

3. L-Cysteine:tRNA(Cys) ligase (AMP-forming), EC 6.1.1.16
   H(+) + ATP + L-cysteine zwitterion + tRNA(Cys) <-> diphosphate(3-) + AMP + L-cysteinyl-tRNA(Cys)  (intracellular)
   Genes: cysS [Nmar_0967] or MetaCyc_GI3J_995_MONOMER

4. L-glutamate:tRNA(Glu) ligase (AMP-forming), EC 6.1.1.17, 6.1.1.24
   ATP + L-glutamate + tRNA(Glu) <-> diphosphate(3-) + AMP + L-glutamyl-tRNA(Glu)  (intracellular)
   Genes: NMAR_RS01655 [Nmar_0311] or MetaCyc_GI3J_325_MONOMER

5. Glu-tRNA(Gln):L-glutamine amido-ligase(ADP-forming), EC 6.3.5.7
   H2O + ATP + L-glutamine zwitterion + L-glutamyl-tRNA(Glu) <-> 2 H(+) + ADP + L-glutamate + Gln-tRNA(Gln) + phosphate  (intracellular)
   Genes: gatE [Nmar_0099] or gatD [Nmar_0100] or gatB [Nmar_0868] or gatA [Nmar_0869] or NMAR_RS04645 [Nmar_0870] or MetaCyc_GI3J_102_MONOMER or MetaCyc_GI3J_103_MONOMER or MetaCyc_GI3J_896_MONOMER or MetaCyc_GI3J_897_MONOMER

6. L-Glutamine:tRNA(Gln) ligase (AMP-forming), EC 6.1.1.18
   H(+) + diphosphate(3-) + AMP + Gln-tRNA(Gln) <-> ATP + L-glutamine zwitterion + tRNA(Gln)  (intracellular)
   Genes: MetaCyc_GI3J_325_MONOMER

7. Asp-tRNA(Asn):L-glutamine amido-ligase (ADP-forming), EC 6.3.5.6
   H2O + ATP + L-glutamine zwitterion + L-aspartyl-tRNA(Asn) <-> 2 H(+) + ADP + L-glutamate + Asn-tRNA(Asn) + phosphate  (intracellular)
   Genes: gatB [Nmar_0868] or gatA [Nmar_0869] or NMAR_RS04645 [Nmar_0870] or MetaCyc_GI3J_102_MONOMER or MetaCyc_GI3J_103_MONOMER or MetaCyc_GI3J_896_MONOMER or MetaCyc_GI3J_897_MONOMER

8. L-Asparagine:tRNA(Asn) ligase (AMP-forming), EC 6.1.1.22
   H(+) + diphosphate(3-) + AMP + Asn-tRNA(Asn) <-> L-asparagine zwitterion + ATP + tRNA(Asn)  (intracellular)

9. L-Aspartate:tRNAAsp ligase (AMP-forming), EC 6.1.1.-, 6.1.1.23
   ATP + L-aspartate(1-) + tRNA(Asn) <-> diphosphate(3-) + AMP + L-aspartyl-tRNA(Asn)  (intracellular)
   Genes: MetaCyc_GI3J_899_MONOMER

10. L-Aspartate:tRNA(Asp) ligase (AMP-forming), EC 6.1.1.12, 6.1.1.23
   ATP + L-aspartate(1-) + tRNA(Asp) <-> diphosphate(3-) + AMP + L-aspartyl-tRNA(Asn)  (intracellular)
   Genes: aspS [Nmar_0871] or aspS [Nmar_1066] or MetaCyc_GI3J_1097_MONOMER or MetaCyc_GI3J_899_MONOMER

11. L-Isoleucine:tRNA(Ile) ligase (AMP-forming), EC 6.1.1.5
   H(+) + diphosphate(3-) + AMP + L-isoleucyl-tRNA(Ile) <-> L-isoleucine zwitterion + ATP + tRNA(Ile)  (intracellular)
   Genes: ileS [Nmar_1120] or MetaCyc_GI3J_1151_MONOMER

12. L-Histidine:tRNA(His) ligase (AMP-forming), EC 6.1.1.21
   H(+) + diphosphate(3-) + AMP + L-histidyl-tRNA(His) <-> L-histidine zwitterion + ATP + tRNA(His)  (intracellular)
   Genes: hisS [Nmar_0236] or MetaCyc_GI3J_242_MONOMER

13. L-Phenylalanine:tRNA(Ala) ligase (AMP-forming), EC 6.1.1.20
   H(+) + diphosphate(3-) + AMP + L-phenylalanyl-tRNA(Phe) <-> ATP + tRNA(Phe) + L-phenylalanine  (intracellular)
   Genes: pheT [Nmar_1488] or pheS [Nmar_1489] or MetaCyc_GI3J_1527_MONOMER or MetaCyc_GI3J_1526_MONOMER

14. L-Arginine:tRNA(Arg) ligase (AMP-forming), EC 6.1.1.19
   2 H(+) + diphosphate(3-) + AMP + Arg-tRNA(Arg) <-> ATP + L-argininium(1+) + tRNA(Arg)  (intracellular)
   Genes: NMAR_RS03675 [Nmar_0686] or MetaCyc_GI3J_711_MONOMER

15. glycine:tRNA(Gly) ligase (AMP-forming), EC 6.1.1.14
   H(+) + diphosphate(3-) + AMP + glycyl-tRNA(Gly) <-> glycine + ATP + tRNA(Gly)  (intracellular)
   Genes: glyS [Nmar_0063] or MetaCyc_GI3J_63_MONOMER

16. L-Serine:tRNA(Ser) ligase (AMP-forming), EC 6.1.1.11
   H(+) + diphosphate(3-) + AMP + L-seryl-tRNA(Ser) <-> ATP + L-serine + tRNA(Ser)  (intracellular)
   Genes: serS [Nmar_1511] or MetaCyc_GI3J_1553_MONOMER

17. L-serine:tRNASec ligase (AMP-forming), EC 6.1.1.11
   H(+) + ATP + L-serine + tRNA(Sec) <-> diphosphate(3-) + AMP + L-seryl-tRNA(Sec)  (intracellular)
   Genes: serS [Nmar_1511] or MetaCyc_GI3J_1553_MONOMER

18. L-Valine:tRNAVal ligase (AMP-forming), EC 6.1.1.9
   H(+) + diphosphate(3-) + AMP + L-valyl-tRNA(Val) <-> L-valine zwitterion + ATP + tRNA(Val)  (intracellular)
   Genes: NMAR_RS07905 [Nmar_1477] or MetaCyc_GI3J_1514_MONOMER

19. L-Alanine:tRNA(Ala) ligase (AMP-forming), EC 6.1.1.7
   H(+) + diphosphate(3-) + AMP + Ala-tRNA(Ala) <-> ATP + L-alanine zwitterion + tRNA(Ala)  (intracellular)
   Genes: alaS [Nmar_0368] or MetaCyc_GI3J_384_MONOMER

20. L-Lysine:tRNALys ligase (AMP-forming), EC 6.1.1.6
   H(+) + ATP + L-lysinium(1+) + MNXM95609 <-> diphosphate(3-) + AMP + L-lysyl-tRNA(Lys)  (intracellular)
   Genes: lysS [Nmar_0578] or MetaCyc_GI3J_601_MONOMER

21. L-Leucine:tRNA(Leu) ligase (AMP-forming), EC 6.1.1.4
   H(+) + diphosphate(3-) + AMP + Leu-tRNA(Leu) <-> L-leucine zwitterion + ATP + tRNA(Leu)  (intracellular)
   Genes: leuS [Nmar_0367] or MetaCyc_GI3J_383_MONOMER

22. L-Threonine:tRNA(Thr) ligase (AMP-forming), EC 6.1.1.3
   H(+) + diphosphate(3-) + AMP + L-threonyl-tRNA(Thr) <-> L-threonine zwitterion + ATP + tRNA(Thr)  (intracellular)
   Genes: NMAR_RS04960 [Nmar_0926] or MetaCyc_GI3J_954_MONOMER

23. L-Tryptophan -tRNA(Trp) ligase (AMP-forming), EC 6.1.1.2
   H(+) + diphosphate(3-) + AMP + L-tryptophyl-tRNA(Trp) <-> ATP + tRNA(Trp) + L-tryptophan zwitterion  (intracellular)
   Genes: NMAR_RS07980 [Nmar_1490] or MetaCyc_GI3J_1528_MONOMER

24. L-Tyrosine:tRNA(Tyr) ligase (AMP-forming), EC 6.1.1.1
   H(+) + diphosphate(3-) + AMP + L-tyrosyl-tRNA(Tyr) <-> ATP + L-tyrosine zwitterion + tRNA(Tyr)  (intracellular)
   Genes: NMAR_RS09365 [Nmar_1751] or MetaCyc_GI3J_1798_MONOMER

25. L-proline:tRNA(Pro) ligase (AMP-forming), EC 6.1.1.15
   H(+) + diphosphate(3-) + AMP + L-prolyl-tRNA(Pro) <-> L-proline + ATP + tRNA(Pro)  (intracellular)
   Genes: proS [Nmar_0658] or MetaCyc_GI3J_683_MONOMER

26. L-Glutamate:tRNA(Gln) ligase (AMP-forming), EC 6.1.1.24
   H(+) + ATP + tRNA(Gln) + L-glutamate <-> diphosphate(3-) + AMP + L-glutamyl-tRNA(Glu)  (intracellular)
   Genes: MetaCyc_GI3J_325_MONOMER

Genes: NMAR_RS00695, NMAR_RS01655, MetaCyc_GI3J_325_MONOMER, ileS, MetaCyc_GI3J_1151_MONOMER, hisS, MetaCyc_GI3J_242_MONOMER, pheT, pheS, MetaCyc_GI3J_1527_MONOMER, MetaCyc_GI3J_1526_MONOMER, NMAR_RS03675, MetaCyc_GI3J_711_MONOMER, cysS, MetaCyc_GI3J_995_MONOMER, glyS, MetaCyc_GI3J_63_MONOMER, aspS, MetaCyc_GI3J_1097_MONOMER, MetaCyc_GI3J_899_MONOMER, serS, MetaCyc_GI3J_1553_MONOMER, metG, MetaCyc_GI3J_991_MONOMER, NMAR_RS07905, MetaCyc_GI3J_1514_MONOMER, alaS, MetaCyc_GI3J_384_MONOMER, lysS, MetaCyc_GI3J_601_MONOMER, leuS, MetaCyc_GI3J_383_MONOMER, NMAR_RS04960, MetaCyc_GI3J_954_MONOMER, NMAR_RS07980, MetaCyc_GI3J_1528_MONOMER, NMAR_RS09365, MetaCyc_GI3J_1798_MONOMER, proS, MetaCyc_GI3J_683_MONOMER, gatE, gatD, gatB, gatA, NMAR_RS04645, MetaCyc_GI3J_102_MONOMER, MetaCyc_GI3J_103_MONOMER, MetaCyc_GI3J_896_MONOMER, MetaCyc_GI3J_897_MONOMER

Subsystem: Aminoacyl-tRNA biosynthesis